Type III secretion system in Spirochaeta africana DSM 8902

Genome GCF_000242595.2 (Spirochaetota); 6 of 37 orthologous groups present.

- MltE, Lytic murein transglycosylase or regulatory protein (may contain LysM/invasin domain), includes type III secretion system proteins IagB/IpgF/YsaH (COG0741): SPIAF_RS13115 (WP_169313586.1, 226 aa), SPIAF_RS13565 (WP_014456740.1, 735 aa)
- SctL, Flagellar biosynthesis/Type III secretion system stator protein FliH/YscL/OrgB/HrpE, SctL family (COG1317): SPIAF_RS10420 (WP_014456134.1, 305 aa)
- SctN, Flagellar biosynthesis/Type III secretion system ATPase FliI/YscN/InvC/EscN, SctN family (COG1157): SPIAF_RS10415 (WP_014456133.1, 460 aa)
- SctQ, Flagellar biosynthesis/Type III secretion system protein FliN/YscQ/SpaO/HrcQ, SctQ family (COG1886): SPIAF_RS10360 (WP_014456122.1, 367 aa)
- YlqH, Type III secretion system substrate exporter, FlhB-like (COG2257): SPIAF_RS06035 (WP_014455285.1, 93 aa)
- YopM, Type III secretion system effector YopM, contains leucine-rich repeats (COG4886): SPIAF_RS00375 (WP_014454181.1, 716 aa), SPIAF_RS06160 (WP_014455309.1, 426 aa), SPIAF_RS14285 (WP_169313504.1, 565 aa), SPIAF_RS14685 (WP_014455127.1, 1222 aa), SPIAF_RS16040 (WP_014456627.1, 544 aa)
Not found in this genome: FlgN (COG3418), LcrH (COG6021), LcrQ (COG6030), SctA (COG6009), SctB (COG6010), SctD (COG6011), SctE (COG5613), SctF (COG6012), SctG (COG3126), SctI (COG6013), SctJ (COG4669), SctK (COG6014), SctO (COG6015), SctP (COG6016), SctR (COG4790), SctS (COG4794), SctT (COG4791), SctU (COG4792), SctV (COG4789), SctW (COG6017), SycN (COG6023), TyeA (COG6024), YopE (COG6025), YopH (COG5599), YopP (COG6026), YopR (COG6028), YopT (COG6029), YscB (COG6020), YscE (COG6019), YscG (COG6018), YscX (COG6022)
